Organism: Zoysia pacifica
Source: PlantRegMap
Method: promoter motif matches that lie in conserved elements or pass the FunTFBS conservation filter

Targets with a functional binding site (FunTFBS) (17):
Zpz_sc00322.1.g00440.1.sm.mkhc, Zpz_sc00429.1.g00340.1.am.mk, Zpz_sc00459.1.g00190.1.sm.mkhc, Zpz_sc00554.1.g00340.1.am.mk, Zpz_sc00580.1.g00240.1.am.mk, Zpz_sc00659.1.g00180.1.am.mk, Zpz_sc00734.1.g00100.1.am.mkhc, Zpz_sc01160.1.g00050.1.am.mkhc, Zpz_sc01447.1.g00040.1.am.mk, Zpz_sc01486.1.g00060.1.am.mk, Zpz_sc01832.1.g00010.1.sm.mkhc, Zpz_sc02458.1.g00080.1.am.mk, Zpz_sc02616.1.g00020.1.am.mk, Zpz_sc02629.1.g00010.1.am.mk, Zpz_sc02771.1.g00020.1.am.mk, Zpz_sc02964.1.g00060.1.sm.mkhc, Zpz_sc03378.1.g00040.1.am.mk

Targets with a motif in a conserved element (80):
Zpz_sc00003.1.g02170.1.am.mk, Zpz_sc00003.1.g02180.1.am.mk, Zpz_sc00013.1.g01250.1.sm.mkhc, Zpz_sc00016.1.g01440.1.am.mk, Zpz_sc00025.1.g00260.1.sm.mkhc, Zpz_sc00027.1.g00750.1.am.mk, Zpz_sc00056.1.g00040.1.am.mkhc, Zpz_sc00088.1.g00540.1.es.mkhc, Zpz_sc00097.1.g00280.1.sm.mk, Zpz_sc00103.1.g00710.1.am.mk, Zpz_sc00107.1.g00150.1.am.mk, Zpz_sc00115.1.g00020.1.am.mk, Zpz_sc00115.1.g00510.1.es.mkhc, Zpz_sc00134.1.g00720.1.es.mkhc, Zpz_sc00160.1.g00220.1.sm.mkhc, Zpz_sc00169.1.g00170.1.sm.mkhc, Zpz_sc00180.1.g00310.1.am.mk, Zpz_sc00309.1.g00500.1.sm.mk, Zpz_sc00358.1.g00160.1.sm.mkhc, Zpz_sc00370.1.g00010.1.sm.mkhc, Zpz_sc00371.1.g00150.1.sm.mkhc, Zpz_sc00379.1.g00390.1.am.mk, Zpz_sc00414.1.g00080.1.am.mk, Zpz_sc00482.1.g00040.1.sm.mkhc, Zpz_sc00486.1.g00020.1.am.mk,
Zpz_sc00491.1.g00020.1.am.mk, Zpz_sc00523.1.g00270.1.sm.mk, Zpz_sc00529.1.g00340.1.sm.mk, Zpz_sc00579.1.g00150.1.sm.mkhc, Zpz_sc00588.1.g00020.1.sm.mkhc, Zpz_sc00614.1.g00230.1.am.mk, Zpz_sc00649.1.g00010.1.am.mk, Zpz_sc00671.1.g00030.1.am.mk, Zpz_sc00715.1.g00040.1.sm.mkhc, Zpz_sc00717.1.g00070.1.sm.mk, Zpz_sc00799.1.g00130.1.sm.mkhc, Zpz_sc00886.1.g00070.1.am.mk, Zpz_sc00947.1.g00120.1.am.mkhc, Zpz_sc00957.1.g00320.1.am.mk, Zpz_sc01055.1.g00030.1.sm.mkhc, Zpz_sc01055.1.g00080.1.am.mk, Zpz_sc01098.1.g00130.1.am.mk, Zpz_sc01179.1.g00050.1.am.mk, Zpz_sc01188.1.g00150.1.am.mk, Zpz_sc01190.1.g00130.1.sm.mk, Zpz_sc01352.1.g00150.1.am.mk, Zpz_sc01451.1.g00010.1.sm.mkhc, Zpz_sc01478.1.g00200.1.am.mk, Zpz_sc01478.1.g00210.1.am.mk, Zpz_sc01535.1.g00080.1.sm.mkhc,
Zpz_sc01638.1.g00030.1.sm.mkhc, Zpz_sc01638.1.g00070.1.sm.mkhc, Zpz_sc01656.1.g00070.1.am.mkhc, Zpz_sc01673.1.g00050.1.am.mk, Zpz_sc01789.1.g00070.1.sm.mkhc, Zpz_sc01846.1.g00010.1.es.mkhc, Zpz_sc02045.1.g00050.1.sm.mk, Zpz_sc02066.1.g00050.1.sm.mkhc, Zpz_sc02094.1.g00040.1.sm.mkhc, Zpz_sc02141.1.g00020.1.sm.mk, Zpz_sc02197.1.g00050.1.am.mk, Zpz_sc02197.1.g00060.1.am.mk, Zpz_sc02243.1.g00040.1.am.mkhc, Zpz_sc02347.1.g00030.1.sm.mkhc, Zpz_sc02397.1.g00040.1.am.mk, Zpz_sc02493.1.g00120.1.sm.mkhc, Zpz_sc02610.1.g00080.1.am.mk, Zpz_sc02646.1.g00070.1.am.mk, Zpz_sc02730.1.g00070.1.am.mk, Zpz_sc02759.1.g00100.1.am.mk, Zpz_sc02924.1.g00090.1.am.mk, Zpz_sc02978.1.g00070.1.am.mk, Zpz_sc02997.1.g00100.1.sm.mk, Zpz_sc03030.1.g00100.1.es.mkhc, Zpz_sc03361.1.g00080.1.am.mk,
Zpz_sc03365.1.g00080.1.am.mk, Zpz_sc03539.1.g00020.1.am.mk, Zpz_sc04195.1.g00080.1.am.mk, Zpz_sc04258.1.g00030.1.am.mk, Zpz_sc05153.1.g00020.1.sm.mk

Regulon: Zpz_sc04555.1.g00010.1.am.mk targets
